Organism: Grimontia indica. Proteins placed by automatic annotation (unreviewed entries).

Sub-pathway: 1-deoxy-D-xylulose 5-phosphate from D-glyceraldehyde 3-phosphate and pyruvate
Step 1 of 1: 1-deoxy-D-xylulose-5-phosphate synthase (EC 2.2.1.7). Genes: dxs (D515_00211, R1GXL0)
  D-glyceraldehyde 3-phosphate + pyruvate + H(+) = 1-deoxy-D-xylulose 5-phosphate + CO2 [RHEA:12605]

Pathway: 1-deoxy-D-xylulose 5-phosphate biosynthesis (metabolic intermediate biosynthesis) in Grimontia indica.
